A KEGG organism pathway
Organism: Enterobacter quasiroggenkampii (Prokaryotes > Bacteria > Enterobacteria > Enterobacter)
Genes are placed on KEGG's reference pathway by orthology. The organism may not use every step.

[Reaction sequence 1]
(1) 5-Phospho-alpha-D-ribose 1-diphosphate <=> 1-(5-Phospho-D-ribosyl)-ATP. 1-(5-Phospho-D-ribosyl)-ATP + Diphosphate <=> ATP + 5-Phospho-alpha-D-ribose 1-diphosphate (R01071, EC 2.4.2.17). Catalysed by ATP phosphoribosyltransferase: hisG (OM418_14185).
(2) 1-(5-Phospho-D-ribosyl)-ATP => Phosphoribosyl-AMP. 1-(5-Phospho-D-ribosyl)-ATP + H2O <=> Phosphoribosyl-AMP + Diphosphate (R04035, EC 3.6.1.31). Catalysed by phosphoribosyl-AMP cyclohydrolase / phosphoribosyl-ATP pyrophosphohydrolase: hisIE (OM418_14220).
(3) Phosphoribosyl-AMP => 5-(5-Phospho-D-ribosylaminoformimino)-1-(5-phosphoribosyl)-imidazole-4-carboxamide. Phosphoribosyl-AMP + H2O <=> 5-(5-Phospho-D-ribosylaminoformimino)-1-(5-phosphoribosyl)-imidazole-4-carboxamide (R04037, EC 3.5.4.19). Catalysed by phosphoribosyl-AMP cyclohydrolase / phosphoribosyl-ATP pyrophosphohydrolase: hisIE.
(4) 5-(5-Phospho-D-ribosylaminoformimino)-1-(5-phosphoribosyl)-imidazole-4-carboxamide <=> N-(5'-Phospho-D-1'-ribulosylformimino)-5-amino-1-(5''-phospho-D-ribosyl)-4-imidazolecarboxamide (R04640, EC 5.3.1.16). Catalysed by phosphoribosylformimino-5-aminoimidazole carboxamide ribotide isomerase: hisA (OM418_14210).
(5) N-(5'-Phospho-D-1'-ribulosylformimino)-5-amino-1-(5''-phospho-D-ribosyl)-4-imidazolecarboxamide => D-erythro-1-(Imidazol-4-yl)glycerol 3-phosphate. N-(5'-Phospho-D-1'-ribulosylformimino)-5-amino-1-(5''-phospho-D-ribosyl)-4-imidazolecarboxamide + L-Glutamine <=> D-erythro-1-(Imidazol-4-yl)glycerol 3-phosphate + 1-(5'-Phosphoribosyl)-5-amino-4-imidazolecarboxamide + L-Glutamate (R04558, EC 4.3.2.10). Catalysed by imidazole glycerol-phosphate synthase subunit HisF: hisF (OM418_14215); imidazole glycerol-phosphate synthase subunit HisH: hisH (OM418_14205).
(6) D-erythro-1-(Imidazol-4-yl)glycerol 3-phosphate => 3-(Imidazol-4-yl)-2-oxopropyl phosphate. D-erythro-1-(Imidazol-4-yl)glycerol 3-phosphate <=> 3-(Imidazol-4-yl)-2-oxopropyl phosphate + H2O (R03457, EC 4.2.1.19). Catalysed by imidazoleglycerol-phosphate dehydratase / histidinol-phosphatase: hisB (OM418_14200).
(7) 3-(Imidazol-4-yl)-2-oxopropyl phosphate <=> L-Histidinol phosphate. L-Histidinol phosphate + 2-Oxoglutarate <=> 3-(Imidazol-4-yl)-2-oxopropyl phosphate + L-Glutamate (R03243, EC 2.6.1.9). Catalysed by histidinol-phosphate aminotransferase: hisC (OM418_14195).
(8) L-Histidinol phosphate => L-Histidinol. L-Histidinol phosphate + H2O <=> L-Histidinol + Orthophosphate (R03013, EC 3.1.3.15). Catalysed by imidazoleglycerol-phosphate dehydratase / histidinol-phosphatase: hisB.
(9) L-Histidinol => L-Histidinal. L-Histidinol + NAD+ <=> L-Histidinal + NADH + H+ (R03012, EC 1.1.1.23). Catalysed by histidinol dehydrogenase: hisD (OM418_14190).
(10) L-Histidinal => L-Histidine. L-Histidinal + H2O + NAD+ <=> L-Histidine + NADH + H+ (R01163, EC 1.1.1.23). Catalysed by histidinol dehydrogenase: hisD.

[Reaction sequence 2 (genes listed for only part of it)]
(1) L-Histidine => Urocanate. L-Histidine <=> Urocanate + Ammonia (R01168, EC 4.3.1.3). Catalysed by histidine ammonia-lyase: hutH (OM418_06390).
(2) Urocanate => 4-Imidazolone-5-propanoate. 4-Imidazolone-5-propanoate <=> Urocanate + H2O (R02914, EC 4.2.1.49). Catalysed by urocanate hydratase: hutU (OM418_06385).
(3) 4-Imidazolone-5-propanoate => N-Formimino-L-glutamate. 4-Imidazolone-5-propanoate + H2O <=> N-Formimino-L-glutamate (R02288, EC 3.5.2.7). Catalysed by imidazolonepropionase: hutI (OM418_06370).
(4) N-Formimino-L-glutamate => N-Formyl-L-glutamate. Reaction R02286. No gene is listed for this step.
(5) N-Formyl-L-glutamate => L-Glutamate. Reaction R00525. No gene is listed for this step.
* Alternative to steps 4-5: N-Formimino-L-glutamate => L-Glutamate. N-Formimino-L-glutamate + H2O <=> L-Glutamate + Formamide (R02285, EC 3.5.3.8). Catalysed by formiminoglutamase: hutG (OM418_06375).

[Further reactions]
* L-Glutamate + L-Cysteine => gamma-L-Glutamyl-L-cysteine. ATP + L-Glutamate + L-Cysteine <=> ADP + Orthophosphate + gamma-L-Glutamyl-L-cysteine (R00894, EC 6.3.2.2). Catalysed by glutamate---cysteine ligase: gshA (OM418_17140).
* Imidazole-4-acetaldehyde => Imidazole-4-acetate. Imidazole-4-acetaldehyde + NAD+ + H2O <=> Imidazole-4-acetate + NADH + H+ (R04065, EC 1.2.1.3). Catalysed by aldehyde dehydrogenase (NAD+): OM418_02710.

[Compounds on the reference map, across all species]
L-Glutamate; 2-Oxoglutarate; L-Aspartate; 5-Phospho-alpha-D-ribose 1-diphosphate; L-Histidine; Carnosine; Histamine; N-Formimino-L-glutamate; Urocanate; L-Histidinol; N-Formyl-L-aspartate; N-Formyl-L-glutamate; L-Histidinol phosphate; N(pi)-Methyl-L-histidine; beta-Alanyl-N(pi)-methyl-L-histidine; 3-(Imidazol-4-yl)-2-oxopropyl phosphate; L-Histidinal; 1-(5-Phospho-D-ribosyl)-ATP; Phosphoribosyl-AMP; Imidazole-4-acetate; Imidazol-5-yl-pyruvate; N-Formimino-L-aspartate; 4-Imidazolone-5-propanoate; 1-(5-Phosphoribosyl)imidazole-4-acetate; D-erythro-1-(Imidazol-4-yl)glycerol 3-phosphate; 1-(5'-Phosphoribosyl)-5-amino-4-imidazolecarboxamide; 5-(5-Phospho-D-ribosylaminoformimino)-1-(5-phosphoribosyl)-imidazole-4-carboxamide; N-(5'-Phospho-D-1'-ribulosylformimino)-5-amino-1-(5''-phospho-D-ribosyl)-4-imidazolecarboxamide; N-Methylhistamine; Imidazole-4-acetaldehyde; (1-Ribosylimidazole)-4-acetate; 4-Imidazolone-5-acetate; 4-(beta-Acetylaminoethyl)imidazole; Hydantoin-5-propionate; Imidazole lactate; Ergothioneine; Thiourocanic acid; 4-Oxoglutaramate; Hercynine; Methylimidazole acetaldehyde; Methylimidazoleacetic acid; N-Carbamyl-L-glutamate; Isoglutamine; Formylisoglutamine; Dihydrourocanate; S-(Hercyn-2-yl)-L-cysteine S-oxide; gamma-L-Glutamyl-S-(hercyn-2-yl)-L-cysteine S-oxide

The pathway described above: Histidine metabolism - Enterobacter quasiroggenkampii
KEGG pathway equ00340
Class: Metabolism > Amino acid metabolism

[Modules complete in this genome]
* Histidine biosynthesis, PRPP => histidine (M00026)
* Histidine degradation, histidine => N-formiminoglutamate => glutamate (M00045)

[Related pathways]
* Pentose phosphate pathway; Purine metabolism; Alanine, aspartate and glutamate metabolism
